A KEGG organism pathway
Organism: Burkholderia mallei NCTC 10247 (Prokaryotes > Bacteria > Betaproteobacteria > Burkholderia)
Projected from a reference pathway through KEGG orthologs, so not all of it need apply to this organism.

Interactions and regulation (reference wiring, genes placed by orthology)
BM44_4029 [ompU] activates beta-Lactam antibiotics.
beta-Lactam antibiotics inhibits BM44_1852 [mrcA]/BM44_3712 [mrcA]/BM44_532 [mrcA], mrdA, BM44_143 [ftsI]/BM44_4335 [ftsI]/BM44_4357 [ftsI] and the complex of BM44_2913 [acrB]/BM44_2228 [mexY] + BM44_2914 [acrA]/BM44_2229 [mexX] + BM44_208 [tolC] group (BM44_208 [tolC], BM44_4420 [tolC], BM44_2090 [oprM], BM44_2314 [oprM], BM44_2912 [oprM], BM44_3529 [oprM], BM44_4326 [oprM], BM44_648 [oprM]).
beta-Lactam antibiotics indirectly activates BM44_3076 [ampG] and BM44_3350 [oppA] group (BM44_3350 [oppA], BM44_3349 [oppB], BM44_3348 [oppC], BM44_3347 [oppD], BM44_3346 [oppF]).
BM44_3350 [oppA] group indirectly activates BM44_1415 [nagZ]/BM44_2361 [nagZ].
BM44_3076 [ampG] indirectly activates BM44_1415 [nagZ]/BM44_2361 [nagZ].
BM44_2230 [mexZ] represses expression of BM44_2229 [mexX] and BM44_2228 [mexY].
bla inhibits beta-Lactam antibiotics.

Genes
BM44_4029: gram-negative porin family protein [K08720]
BM44_3076: major Facilitator Superfamily protein [K08218]
BM44_1415: hypothetical protein [K01207; EC 3.2.1.52]
BM44_2361: hypothetical protein [K01207; EC 3.2.1.52]
BM44_3350: bacterial extracellular solute-binding s, 5 Middle family protein [K15580]
BM44_3349: binding--dependent transport system inner membrane component family protein [K15581]
BM44_3348: binding--dependent transport system inner membrane component family protein [K15582]
BM44_3347: hypothetical protein [K15583]
BM44_3346: hypothetical protein [K10823]
bla (BM44_4202): beta-lactamase Toho-1 [K17836; EC 3.5.2.6]
BM44_2230: putative transcriptional regulator domain protein [K18129]
BM44_2229: efflux transporter, RND family, MFP subunit [K18094]
BM44_2228: acrB/AcrD/AcrF family protein [K18095]
BM44_2914: efflux transporter, RND family, MFP subunit [K03585]
BM44_2913: RND transporter, hydrophobe/amphiphile efflux-1 family protein [K18138]
BM44_2090: efflux transporter, outer membrane factor (OMF) lipo, NodT family protein [K18139]
BM44_2314: efflux transporter, outer membrane factor (OMF) lipo, NodT family protein [K18139]
BM44_2912: efflux transporter, outer membrane factor (OMF) lipo, NodT family protein [K18139]
BM44_3529: efflux transporter, outer membrane factor (OMF) lipo, NodT family protein [K18139]
BM44_4326: efflux transporter, outer membrane factor (OMF) lipo, NodT family protein [K18139]
BM44_648: efflux transporter, outer membrane factor (OMF) lipo, NodT family protein [K18139]
BM44_208: outer membrane efflux family protein [K12340]
BM44_4420: outer membrane efflux family protein [K12340]
BM44_1852: penicillin-binding , 1A family protein [K05366; EC 2.4.99.28, 3.4.16.4]
BM44_3712: penicillin binding transpeptidase domain protein [K05366; EC 2.4.99.28, 3.4.16.4]
BM44_532: penicillin-binding , 1A family protein [K05366; EC 2.4.99.28, 3.4.16.4]
mrdA (BM44_917): penicillin-binding protein 2 [K05515; EC 3.4.16.4]
BM44_143: penicillin binding transpeptidase domain protein [K03587; EC 3.4.16.4]
BM44_4335: penicillin binding transpeptidase domain protein [K03587; EC 3.4.16.4]
BM44_4357: penicillin binding transpeptidase domain protein [K03587; EC 3.4.16.4]

The pathway described above: beta-Lactam resistance - Burkholderia mallei NCTC 10247
KEGG pathway bmaz01501
Class: Human Diseases > Drug resistance: antimicrobial
